A KEGG organism pathway
Organism: Methylovirgula sp. HY1 (Prokaryotes > Bacteria > Alphaproteobacteria > Methylovirgula)
Projected from a reference pathway through KEGG orthologs, so not all of it need apply to this organism.
Only part of this genome's gene assignments is listed here.

[Reaction sequence 1 (genes listed for only part of it)]
Step 1: 5-Phospho-alpha-D-ribose 1-diphosphate <=> 1-(5-Phospho-D-ribosyl)-ATP. 1-(5-Phospho-D-ribosyl)-ATP + Diphosphate <=> ATP + 5-Phospho-alpha-D-ribose 1-diphosphate (R01071, EC 2.4.2.17). Catalysed by ATP phosphoribosyltransferase: hisG (MHY1_02506); ATP phosphoribosyltransferase regulatory subunit: hisZ (MHY1_02505).
Step 2: 1-(5-Phospho-D-ribosyl)-ATP => Phosphoribosyl-AMP. 1-(5-Phospho-D-ribosyl)-ATP + H2O <=> Phosphoribosyl-AMP + Diphosphate (R04035, EC 3.6.1.31). Catalysed by phosphoribosyl-ATP pyrophosphohydrolase: hisE_1 (MHY1_01776), hisE_2 (MHY1_02625).
Step 3: Phosphoribosyl-AMP => 5-(5-Phospho-D-ribosylaminoformimino)-1-(5-phosphoribosyl)-imidazole-4-carboxamide. Phosphoribosyl-AMP + H2O <=> 5-(5-Phospho-D-ribosylaminoformimino)-1-(5-phosphoribosyl)-imidazole-4-carboxamide (R04037, EC 3.5.4.19). Catalysed by phosphoribosyl-AMP cyclohydrolase: hisI (MHY1_00519).
Step 4: 5-(5-Phospho-D-ribosylaminoformimino)-1-(5-phosphoribosyl)-imidazole-4-carboxamide => N-(5'-Phospho-D-1'-ribulosylformimino)-5-amino-1-(5''-phospho-D-ribosyl)-4-imidazolecarboxamide. Reaction R04640.
Step 5: N-(5'-Phospho-D-1'-ribulosylformimino)-5-amino-1-(5''-phospho-D-ribosyl)-4-imidazolecarboxamide => D-erythro-1-(Imidazol-4-yl)glycerol 3-phosphate. N-(5'-Phospho-D-1'-ribulosylformimino)-5-amino-1-(5''-phospho-D-ribosyl)-4-imidazolecarboxamide + L-Glutamine <=> D-erythro-1-(Imidazol-4-yl)glycerol 3-phosphate + 1-(5'-Phosphoribosyl)-5-amino-4-imidazolecarboxamide + L-Glutamate (R04558, EC 4.3.2.10). Catalysed by imidazole glycerol-phosphate synthase subunit HisF: hisF (MHY1_02626); imidazole glycerol-phosphate synthase subunit HisH: hisH (MHY1_02628).
Step 6: D-erythro-1-(Imidazol-4-yl)glycerol 3-phosphate => 3-(Imidazol-4-yl)-2-oxopropyl phosphate. Reaction R03457.
Step 7: 3-(Imidazol-4-yl)-2-oxopropyl phosphate <=> L-Histidinol phosphate. L-Histidinol phosphate + 2-Oxoglutarate <=> 3-(Imidazol-4-yl)-2-oxopropyl phosphate + L-Glutamate (R03243, EC 2.6.1.9). Catalysed by histidinol-phosphate aminotransferase: pat (MHY1_01122), hisC (MHY1_02457).
Step 8: L-Histidinol phosphate => L-Histidinol. L-Histidinol phosphate + H2O <=> L-Histidinol + Orthophosphate (R03013, EC 3.1.3.15). Catalysed by histidinol-phosphatase: hisN (MHY1_01450).
Step 9: L-Histidinol => L-Histidinal. L-Histidinol + NAD+ <=> L-Histidinal + NADH + H+ (R03012, EC 1.1.1.23). Catalysed by histidinol dehydrogenase: hisD (MHY1_03302).
Step 10: L-Histidinal => L-Histidine. L-Histidinal + H2O + NAD+ <=> L-Histidine + NADH + H+ (R01163, EC 1.1.1.23). Catalysed by histidinol dehydrogenase: hisD.

[Further reactions]
- L-Glutamate + L-Cysteine => gamma-L-Glutamyl-L-cysteine. ATP + L-Glutamate + L-Cysteine <=> ADP + Orthophosphate + gamma-L-Glutamyl-L-cysteine (R00894, EC 6.3.2.2). Catalysed by glutamate---cysteine ligase: egtA (MHY1_01222).
- N-Methylhistamine => Methylimidazole acetaldehyde. N-Methylhistamine + H2O + Oxygen <=> Methylimidazole acetaldehyde + Ammonia + Hydrogen peroxide (R04674, EC 1.4.3.4). Catalysed by monoamine oxidase: pao (MHY1_01186).

The pathway described above: Histidine metabolism - Methylovirgula sp. HY1
KEGG pathway mehy00340
Class: Metabolism > Amino acid metabolism

[Modules complete in this genome]
- Histidine biosynthesis, PRPP => histidine (M00026)
